Organism: Tripterygium wilfordii
Source: MapMan bin assignment (PLAZA 5.0)

Genes assigned to this bin (3):
- TWI39G0937
- TWI31G0970
- TWI14G0242

MapMan bin: Protein translocation > peroxisome > importomer translocation system > cargo-receptor docking complex > component Pex14
Identifier: 23.4.1.2.2
Parent bin: Protein translocation > peroxisome > importomer translocation system > cargo-receptor docking complex
